AGORA2 Corynebacterium efficiens YS 314: Cell wall biosynthesis
Organism: Corynebacterium efficiens YS 314
44 reactions and 18 genes.

reaction | equation | compartment | EC | gene rule | PMID
CDPGLYCGPT: CDP-glycerol polyglycerophosphate glycerophosphotransferase | N-Acetyl-beta-D-mannosaminyl-1,4-N-acetyl-D- glucosaminyldiphosphoundecaprenol + 45 CDPglycerol <=> 45 CMP + 45 H+ + Prenol-45n teichoic acid | cytosol | - | - | -
ALAPGPL: D-alanine-polyphosphoribitol ligase | 45 D-alanine + 45 ATP + Prenol-45n teichoic acid => 45 AMP + 45 H2O + 45 Diphosphate + Prenol-45n teichoic acid-alanine substituted | cytosol | - | - | -
TECAAE: Teichoic acid D-alanine substituted export | Peptidoglycan polymer (n-1 subunits) + Prenol-45n teichoic acid-alanine substituted <=> glycerol teichoic acid (n=45), linked, D-ala substituted + Undecaprenyl phosphate | cytosol | - | - | -
ACGAMT: UDP-N-acetylglucosamine:undecaprenylphosphate N-acetylglucosamine -1-phosphate transferase | UDP-N-acetyl-alpha-D-glucosamine(2-) + Undecaprenyl phosphate => UMP + Undecaprenyl diphospho N-acetyl-glucosamine | cytosol | 2.7.8.33 | CE_RS14695 or CE_RS06565 | -
TECA4S: Minor teichoic acid synthesis (n=30) | H2O + 30 UDP-N-acetyl-D-galactosamine(2-) + 30 UDPglucose <=> minor teichoic acid (acetylgalactosamine glucose phosphate, n=30) + 30 UDP + 30 UMP | cytosol | - | - | -
PAPPT2: phospho-N-acetylmuramoyl-pentapeptide-transferase (gamma-glutamate) | UDP-N-acetylmuramoyl-L-alanyl-gamma-D-glutamyl-L-lysyl-D-alanyl-D-alanine + Undecaprenyl phosphate => Undecaprenyl-diphospho-N-acetylmuramoyl-L-alanyl-gamma-D-glutamyl-L-lysyl-D-alanyl-D-alanine + UMP | cytosol | 2.7.8.13 | CE_RS10205 | -
UAGPT2: UDP-N-acetylglucosamine-N-acetylmuramyl-(pentapeptide)pyrophosphoryl-undecaprenol N-acetylglucosamine transferase | Undecaprenyl-diphospho-N-acetylmuramoyl-L-alanyl-gamma-D-glutamyl-L-lysyl-D-alanyl-D-alanine + UDP-N-acetyl-alpha-D-glucosamine(2-) => H+ + Undecaprenyl-diphospho-N-acetylmuramoyl-(N-acetylglucosamine)-L-alanyl-gamma-D-glutamyl-L-lysyl-D-alanyl-D-alanine + UDP | cytosol | 2.4.1.227 | CE_RS10190 | -
GLNSP2: glutamine synthetase (uaaGgla) | ATP + Ammonium + Undecaprenyl-diphospho-N-acetylmuramoyl-(N-acetylglucosamine)-L-alanyl-gamma-D-glutamyl-L-lysyl-D-alanyl-D-alanine => ADP + H+ + phosphate + Undecaprenyl-diphospho-N-acetylmuramoyl-(N-acetylglucosamine)-L-alanyl-D-isoglutaminyl-L-lysyl-D-alanyl-D-alanine | cytosol | 6.3.1.2 | CE_RS10545 or CE_RS10445 or CE_RS10495 | -
PAPPT3: phospho-N-acetylmuramoyl-pentapeptide-transferase (meso-2,6-diaminopimelate) | Undecaprenyl phosphate + UDP-N-acetylmuramoyl-L-alanyl-D-glutamyl-meso-2,6-diaminopimeloyl-D-alanyl-D-alanine => Undecaprenyl-diphospho-N-acetylmuramoyl-L-alanyl-D-glutamyl-meso-2,6-diaminopimeloyl-D-alanyl-D-alanine + UMP | cytosol | 2.7.8.13 | CE_RS10205 | -
UAGPT3: UDP-N-acetylglucosamine-N-acetylmuramyl-(pentapeptide)pyrophosphoryl-undecaprenol N-acetylglucosamine transferase | UDP-N-acetyl-alpha-D-glucosamine(2-) + Undecaprenyl-diphospho-N-acetylmuramoyl-L-alanyl-D-glutamyl-meso-2,6-diaminopimeloyl-D-alanyl-D-alanine => H+ + Undecaprenyl-diphospho-N-acetylmuramoyl-(N-acetylglucosamine)-L-ala-D-glu-meso-2,6-diaminopimeloyl-D-ala-D-ala + UDP | cytosol | 2.4.1.227 | CE_RS10190 | -
GLNSP3: glutamine synthetase (uaagmda) | ATP + Ammonium + Undecaprenyl-diphospho-N-acetylmuramoyl-(N-acetylglucosamine)-L-ala-D-glu-meso-2,6-diaminopimeloyl-D-ala-D-ala => ADP + H+ + phosphate + Undecaprenyl-diphospho-N-acetylmuramoyl-(N-acetylglucosamine)-L-alanyl-D-glutaminyl-meso-2,6-diaminopimeloyl-D-alanyl-D-alanine | cytosol | 6.3.1.2 | CE_RS10495 or CE_RS10545 or CE_RS10445 | -
PEPGLY: Peptidoglycan subunit synthesis | Peptidoglycan polymer (n-1 subunits) + H+ + Undecaprenyl-diphospho-N-acetylmuramoyl-(N-acetylglucosamine)-L-ala-D-glu-meso-2,6-diaminopimeloyl-D-ala-D-ala => Peptidoglycan polymer (n subunits) + CO2 + Undecaprenyl diphosphate | cytosol | - | CE_RS13925 or CE_RS01630 | -
UDCPDP: undecaprenyl-diphosphatase | H2O + Undecaprenyl diphosphate => H+ + phosphate + Undecaprenyl phosphate | cytosol | 3.6.1.27 | CE_RS08170 | -
TECAGE: Teichoic acid glucose substituted export | Peptidoglycan polymer (n-1 subunits) + Prenol-45n teichoic acid-glucose substituted <=> glycerol teichoic acid (n=45), linked, glucose substituted + Undecaprenyl phosphate | cytosol | - | - | -
TECAUE: Teichoic acid unsubstituted export | Peptidoglycan polymer (n-1 subunits) + Prenol-45n teichoic acid <=> glycerol teichoic acid (n=45), linked, unsubstituted + Undecaprenyl phosphate | cytosol | - | - | -
PGPGT: Polyglycerol-phosphate alpha-glucosyltransferase | Prenol-45n teichoic acid + 45 UDPglucose <=> 45 H+ + Prenol-45n teichoic acid-glucose substituted + 45 UDP | cytosol | - | CE_RS10320 | -
G1PACT: glucosamine-1-phosphate N-acetyltransferase | Acetyl-CoA + D-Glucosamine 1-phosphate => N-Acetyl-D-glucosamine 1-phosphate + CoA + H+ | cytosol | 2.3.1.157 | CE_RS05190 and CE_RS05190 | -
GLNSP1: glutamine synthetase (uaaAgld) | ATP + Ammonium + Undecaprenyl-diphospho-N-acetylmuramoyl-(N-acetylglucosamine)-L-alanyl-D-glutamyl-L-lysyl-D-alanyl-D-alanine => ADP + H+ + phosphate + Undecaprenyl-diphospho-N-acetylmuramoyl-(N-acetylglucosamine)-L-alanyl-D-glutaminyl-L-lysyl-D-alanyl-D-alanine | cytosol | 6.3.1.2 | CE_RS10495 or CE_RS10445 or CE_RS10545 | -
PGAMT: phosphoglucosamine mutase | D-Glucosamine 1-phosphate <=> D-Glucosamine 6-phosphate | cytosol | 5.4.2.10 | CE_RS03100 | -
TDPDRE: DTDP-4-Dehydrorhamnose 3, 5-Epimerase | dTDP-4-dehydro-6-deoxy-alpha-D-glucose(2-) => dTDP-4-dehydro-6-deoxy-L-mannose(2-) | cytosol | 5.1.3.13 | CE_RS01965 | -
TECA2S140: Myristoyl-lipoteichoic acid synthesis n=24 linked glucose substituted | Myristoyllipoteichoic acid (n=24), linked, unsubstituted + 24 UDPglucose <=> 24 H+ + Myristoyllipoteichoic acid (n=24), linked, glucose substituted + 24 UDP | cytosol | - | CE_RS10320 | -
TECA2S160: Palmitoyl-lipoteichoic acid synthesis n=24 linked glucose substituted | Palmitoyllipoteichoic acid (n=24), linked, unsubstituted + 24 UDPglucose <=> 24 H+ + Palmitoyllipoteichoic acid (n=24), linked, glucose substituted + 24 UDP | cytosol | - | CE_RS10320 | -
TECA2S180: Stearoyl-lipoteichoic acsd synthesis n=24 linked glucose substituted | Stearoyllipoteichoic acid (n=24), linked, unsubstituted + 24 UDPglucose <=> 24 H+ + Stearoyllipoteichoic acid (n=24), linked, glucose substituted + 24 UDP | cytosol | - | CE_RS10320 | -
TECA2SAI15: Anteisopentadecanoyl-lipoteichoic acid synthesis n=24 linked glucose substituted | Anteisopentadecanoyllipoteichoic acid (n=24), linked, unsubstituted + 24 UDPglucose <=> Anteisopentadecanoyllipoteichoic acid (n=24), linked, glucose substituted + 24 H+ + 24 UDP | cytosol | - | CE_RS10320 | -
TECA2SAI17: Anteisoheptadecanoyl-lipoteichoic acid synthesis n=24 linked glucose substituted | Anteisoheptadecanoyllipoteichoic acid (n=24), linked, unsubstituted + 24 UDPglucose <=> Anteisoheptadecanoyllipoteichoic acid (n=24), linked, glucose substituted + 24 H+ + 24 UDP | cytosol | - | CE_RS10320 | -
TECA2SI14: Isotetradecanoyl-lipoteichoic acid synthesis n=24 linked glucose substituted | Isotetradecanoyllipoteichoic acid (n=24), linked, unsubstituted + 24 UDPglucose <=> 24 H+ + Isotetradecanoyllipoteichoic acid (n=24), linked, glucose substituted + 24 UDP | cytosol | - | CE_RS10320 | -
TECA2SI15: Isopentadecanoyl-lipoteichoic acid synthesis n=24 linked glucose substituted | Isopentadecanoyllipoteichoic acid (n=24), linked, unsubstituted + 24 UDPglucose <=> 24 H+ + Isopentadecanoyllipoteichoic acid (n=24), linked, glucose substituted + 24 UDP | cytosol | - | CE_RS10320 | -
TECA2SI16: Isohexadecanoyl-lipoteichoic acid synthesis n=24 linked glucose substituted | Isohexadecanoyllipoteichoic acid (n=24), linked, unsubstituted + 24 UDPglucose <=> 24 H+ + Isohexadecanoyllipoteichoic acid (n=24), linked, glucose substituted + 24 UDP | cytosol | - | CE_RS10320 | -
TECA2SI17: Isoheptadecanoyl-lipoteichoic acid synthesis n=24 linked glucose substituted | Isoheptadecanoyllipoteichoic acid (n=24), linked, unsubstituted + 24 UDPglucose <=> 24 H+ + Isoheptadecanoyllipoteichoic acid (n=24), linked, glucose substituted + 24 UDP | cytosol | - | CE_RS10320 | -
TECA5S140: myristoyl-lipoteichoic acid synthesis (n=24), linked, N-acetylglucosamine substituted | Myristoyllipoteichoic acid (n=24), linked, unsubstituted + 24 UDP-N-acetyl-alpha-D-glucosamine(2-) <=> 24 H+ + Myristoyllipoteichoic acid (n=24), linked, N-acetyl-D-glucosamine + 24 UDP | cytosol | 2.7.8.- | CE_RS06565 or CE_RS14695 | -
TECA5S160: palmitoyl-lipoteichoic acid synthesis (n=24), linked, N-acetylglucosamine substituted | Palmitoyllipoteichoic acid (n=24), linked, unsubstituted + 24 UDP-N-acetyl-alpha-D-glucosamine(2-) <=> 24 H+ + Palmitoyllipoteichoic acid (n=24), linked, N-acetyl-D-glucosamine + 24 UDP | cytosol | 2.7.8.- | CE_RS06565 or CE_RS14695 | -
TECA5S180: stearoyl-lipoteichoic acid synthesis (n=24), linked, N-acetylglucosamine substituted | Stearoyllipoteichoic acid (n=24), linked, unsubstituted + 24 UDP-N-acetyl-alpha-D-glucosamine(2-) <=> 24 H+ + Stearoyllipoteichoic acid (n=24), linked, N-acetyl-D-glucosamine + 24 UDP | cytosol | 2.7.8.- | CE_RS06565 or CE_RS14695 | -
TECA5SAI15: anteisopentadecanoyl-lipoteichoic acid synthesis (n=24), linked, N-acetylglucosamine substituted | Anteisopentadecanoyllipoteichoic acid (n=24), linked, unsubstituted + 24 UDP-N-acetyl-alpha-D-glucosamine(2-) <=> Anteisopentadecanoyllipoteichoic acid (n=24), linked, N-acetyl-D-glucosamine + 24 H+ + 24 UDP | cytosol | 2.7.8.- | CE_RS06565 or CE_RS14695 | -
TECA5SAI17: anteisoheptadecanoyl-lipoteichoic acid synthesis (n=24), linked, N-acetylglucosamine substituted | Anteisoheptadecanoyllipoteichoic acid (n=24), linked, unsubstituted + 24 UDP-N-acetyl-alpha-D-glucosamine(2-) <=> Anteisoheptadecanoyllipoteichoic acid (n=24), linked, N-acetyl-D-glucosamine + 24 H+ + 24 UDP | cytosol | 2.7.8.- | CE_RS06565 or CE_RS14695 | -
TECA5SI14: isotetradecanoyl-lipoteichoic acid synthesis (n=24), linked, N-acetylglucosamine substituted | Isotetradecanoyllipoteichoic acid (n=24), linked, unsubstituted + 24 UDP-N-acetyl-alpha-D-glucosamine(2-) <=> 24 H+ + Isotetradecanoyllipoteichoic acid (n=24), linked, N-acetyl-D-glucosamine + 24 UDP | cytosol | 2.7.8.- | CE_RS14695 or CE_RS06565 | -
TECA5SI15: isopentadecanoyl-lipoteichoic acid synthesis (n=24), linked, N-acetylglucosamine substituted | Isopentadecanoyllipoteichoic acid (n=24), linked, unsubstituted + 24 UDP-N-acetyl-alpha-D-glucosamine(2-) <=> 24 H+ + Isopentadecanoyllipoteichoic acid (n=24), linked, N-acetyl-D-glucosamine + 24 UDP | cytosol | 2.7.8.- | CE_RS06565 or CE_RS14695 | -
TECA5SI16: isohexadecanoyl-lipoteichoic acid synthesis (n=24), linked, N-acetylglucosamine substituted | Isohexadecanoyllipoteichoic acid (n=24), linked, unsubstituted + 24 UDP-N-acetyl-alpha-D-glucosamine(2-) <=> 24 H+ + Isohexadecanoyllipoteichoic acid (n=24), linked, N-acetyl-D-glucosamine + 24 UDP | cytosol | 2.7.8.- | CE_RS06565 or CE_RS14695 | -
TECA5SI17: isoheptadecanoyl-lipoteichoic acid synthesis (n=24), linked, N-acetylglucosamine substituted | Isoheptadecanoyllipoteichoic acid (n=24), linked, unsubstituted + 24 UDP-N-acetyl-alpha-D-glucosamine(2-) <=> 24 H+ + Isoheptadecanoyllipoteichoic acid (n=24), linked, N-acetyl-D-glucosamine + 24 UDP | cytosol | 2.7.8.- | CE_RS06565 or CE_RS14695 | -
UAPGR: UDP-N-acetylenolpyruvoylglucosamine reductase | H+ + NADPH + UDP-N-acetyl-3-O-(1-carboxyvinyl)-D-glucosamine => NADP+ + UDP-N-acetylmuramate | cytosol | 1.1.1.158 | CE_RS02270 | -
UAMAS: UDP-N-acetylmuramoyl-L-alanine synthetase | L-alanine + ATP + UDP-N-acetylmuramate => ADP + H+ + phosphate + UDP-N-acetylmuramoyl-L-alanine | cytosol | 6.3.2.8 | CE_RS10185 | -
UAMAGS: UDP-N-acetylmuramoyl-L-alanyl-D-glutamate synthetase | ATP + D-Glutamate + UDP-N-acetylmuramoyl-L-alanine => ADP + H+ + phosphate + UDP-N-acetylmuramoyl-L-alanyl-D-glutamate | cytosol | 6.3.2.9 | CE_RS10200 | -
UAAGDS: UDP-N-acetylmuramoyl-L-alanyl-D-glutamyl-meso-2,6-diaminopimelate synthetase | meso-2,6-Diaminoheptanedioate + ATP + UDP-N-acetylmuramoyl-L-alanyl-D-glutamate => ADP + H+ + phosphate + UDP-N-acetylmuramoyl-L-alanyl-D-gamma-glutamyl-meso-2,6-diaminopimelate | cytosol | 6.3.2.13 | CE_RS10215 | -
UGMDDS: UDP-N-acetylmuramoyl-L-alanyl-D-glutamyl-meso-2,6-diaminopimeloyl-D-alanyl-D-alanine synthetase | D-Alanyl-D-alanine + ATP + UDP-N-acetylmuramoyl-L-alanyl-D-gamma-glutamyl-meso-2,6-diaminopimelate => ADP + H+ + phosphate + UDP-N-acetylmuramoyl-L-alanyl-D-glutamyl-meso-2,6-diaminopimeloyl-D-alanyl-D-alanine | cytosol | 6.3.2.15 | - | -
UDCPDPS: Undecaprenyl diphosphate synthase | Farnesyl diphosphate + 8 Isopentenyl diphosphate => 8 Diphosphate + Undecaprenyl diphosphate | cytosol | 2.5.1.31 | - | -